# Redox homeostasis > thiol-based redox regulation > methionine sulfoxide reductase activities

Organism: Tarenaya hassleriana
Source: MapMan bin assignment (PLAZA 5.0)

Redox homeostasis > thiol-based redox regulation > methionine sulfoxide reductase activities > methionine S-enantiomer sulfoxide reductase (MsrA) (4):
- THA.LOC104801647
- THA.LOC104818301
- THA.LOC104807489
- THA.LOC104808272

Redox homeostasis > thiol-based redox regulation > methionine sulfoxide reductase activities > methionine R-enantiomer sulfoxide reductase (MsrB) (2):
THA.LOC104813040, THA.LOC104810406

Identifier: 10.4.4
Parent bin: Redox homeostasis > thiol-based redox regulation
Child terms with annotated genes: Redox homeostasis > thiol-based redox regulation > methionine sulfoxide reductase activities > methionine S-enantiomer sulfoxide reductase (MsrA) (4); Redox homeostasis > thiol-based redox regulation > methionine sulfoxide reductase activities > methionine R-enantiomer sulfoxide reductase (MsrB) (2)
